One subsystem of AGORA2 Paeniclostridium sordellii SSCC18392, a genome-scale metabolic model of Paeniclostridium sordellii SSCC18392, version 2.01: 151 reactions and 20 genes (part 1 of 2).
Reactions are grouped by the subsystem they have in other AGORA2 strains.

- 14-methyl-hexa-decanoyl-ACP + CoA ⇌ acyl carrier protein + fa12coa,Anteiso-C17:0 CoA Anteisoheptadecanoyl-CoA in the cytoplasm. 14-methyl-hexa-decanoyl-ACP[acyl-carrier-protein] transferase (EC 2.3.1.180), encoded by Paeniclostridium_sordellii_SSCC18392__.RAST.CDS.2486.
- 2-methylbutanoyl-CoA(4-) + acyl carrier protein ⇌ 2-methylbutanoyl-ACP,2-methylbutyryl-ACP + CoA in the cytoplasm. 2-methylbutanoyl-CoA[acyl-carrier-protein] transferase (EC 2.3.1.180), encoded by Paeniclostridium_sordellii_SSCC18392__.RAST.CDS.2486.
- 12-methyl-tetra-decanoyl-ACP + CoA ⇌ acyl carrier protein + fa4coa,Anteiso-C15:0 CoA Anteisopentadecanoyl-CoA in the cytoplasm. 12-methyl-tetra-decanoyl-ACP[acyl-carrier-protein] transferase (EC 2.3.1.180), encoded by Paeniclostridium_sordellii_SSCC18392__.RAST.CDS.2486.
- acyl carrier protein + isobutyryl-CoA(4-) ⇌ 2-methylpropionyl-ACP,isobutyryl-ACP + CoA in the cytoplasm. 2-methylpropionyl-CoA[acyl-carrier-protein] transferase (EC 2.3.1.180), encoded by Paeniclostridium_sordellii_SSCC18392__.RAST.CDS.2486.
- 14-methyl-pentadecanoyl-ACP + CoA ⇌ acyl carrier protein + fa6coa,Iso-C16:0 CoA Isohexadecanoyl-CoA in the cytoplasm. 14-methyl-pentadecanoyl-ACP[acyl-carrier-protein] transferase (EC 2.3.1.180), encoded by Paeniclostridium_sordellii_SSCC18392__.RAST.CDS.2486.
- 15-methyl-hexa-decanoyl-ACP + CoA ⇌ acyl carrier protein + fa11coa, Iso-C17:0 CoA Isoheptadecanoyl-CoA in the cytoplasm. 15-methyl-hexa-decanoyl-ACP[acyl-carrier-protein] transferase (EC 2.3.1.180), encoded by Paeniclostridium_sordellii_SSCC18392__.RAST.CDS.2486.
- 13-methyl-tetra-decanoyl-ACP + CoA ⇌ acyl carrier protein + fa3coa,Iso-C15:0 CoA Isopentadecanoyl-CoA in the cytoplasm. 13-methyl-tetra-decanoyl-ACP[acyl-carrier-protein] transferase (EC 2.3.1.180), encoded by Paeniclostridium_sordellii_SSCC18392__.RAST.CDS.2486.
- 12-methyl-tridecanoyl-ACP + CoA ⇌ acyl carrier protein + fa1coa,Iso-C14:0 CoA Isotetradecanoyl-CoA in the cytoplasm. 12-methyl-tridecanoyl-ACP[acyl-carrier-protein] transferase (EC 2.3.1.180), encoded by Paeniclostridium_sordellii_SSCC18392__.RAST.CDS.2486.
- acyl carrier protein + Isovaleryl-CoA ⇌ 3-methylbutanoyl-ACP,isovaleryl-ACP + CoA in the cytoplasm. 3-methylbutanoyl-CoA[acyl-carrier-protein] transferase (EC 2.3.1.180), encoded by Paeniclostridium_sordellii_SSCC18392__.RAST.CDS.2486.
- CoA + Palmitoyl-ACP (n-C16:0ACP) ⇌ acyl carrier protein + Palmitoyl-CoA (n-C16:0CoA) in the cytoplasm. hexadecanoyl-ACP[acyl-carrier-protein] transferase (EC 2.3.1.180), encoded by Paeniclostridium_sordellii_SSCC18392__.RAST.CDS.2486.
- CoA + Octadecanoyl-ACP (n-C18:0ACP) ⇌ acyl carrier protein + Stearoyl-CoA (n-C18:0CoA) in the cytoplasm. stearyl-ACP[acyl-carrier-protein] transferase (EC 2.3.1.180), encoded by Paeniclostridium_sordellii_SSCC18392__.RAST.CDS.2486.
- CoA + Myristoyl-ACP (n-C14:0ACP) ⇌ acyl carrier protein + Tetradecanoyl-CoA (n-C14:0CoA) in the cytoplasm. tetradecanoyl-ACP[acyl-carrier-protein] transferase (EC 2.3.1.180), encoded by Paeniclostridium_sordellii_SSCC18392__.RAST.CDS.2486.
- 1-tetradecanoyl-sn-glycerol 3-phosphate + Tetradecanoyl-CoA (n-C14:0CoA) → CoA + 1,2-ditetradecanoyl-sn-glycerol 3-phosphate in the cytoplasm. myristoyl-1-acylglycerol-3-phosphate O-acyltransferase (EC 2.3.1.51), encoded by Paeniclostridium_sordellii_SSCC18392__.RAST.CDS.914 or Paeniclostridium_sordellii_SSCC18392__.RAST.CDS.880.
- CTP + H+ + 1,2-ditetradecanoyl-sn-glycerol 3-phosphate → CDP-1,2-ditetradecanoylglycerol + Diphosphate in the cytoplasm. CDP-diacylglycerol synthetase (n-C14:0) (EC 2.7.7.41), encoded by Paeniclostridium_sordellii_SSCC18392__.RAST.CDS.175.
- CDP-1,2-ditetradecanoylglycerol + Glycerol 3-phosphate → CMP + H+ + Phosphatidylglycerophosphate (ditetradecanoyl, n-C14:0) in the cytoplasm. Phosphatidylglycerol synthase (n-C14:0) (EC 2.7.8.5), encoded by Paeniclostridium_sordellii_SSCC18392__.RAST.CDS.162 or Paeniclostridium_sordellii_SSCC18392__.RAST.CDS.1899.
- 1-octadecanoyl-sn-glycerol 3-phosphate + Stearoyl-CoA (n-C18:0CoA) → CoA + 1,2-dioctadecanoyl-sn-glycerol 3-phosphate in the cytoplasm. stearoyl-1-acylglycerol-3-phosphate O-acyltransferase (EC 2.3.1.51), encoded by Paeniclostridium_sordellii_SSCC18392__.RAST.CDS.880 or Paeniclostridium_sordellii_SSCC18392__.RAST.CDS.914.
- CTP + H+ + 1,2-dioctadecanoyl-sn-glycerol 3-phosphate → CDP-1,2-dioctadecanoylglycerol + Diphosphate in the cytoplasm. CDP-diacylglycerol synthetase (n-C18:0) (EC 2.7.7.41), encoded by Paeniclostridium_sordellii_SSCC18392__.RAST.CDS.175.
- CDP-1,2-dioctadecanoylglycerol + Glycerol 3-phosphate → CMP + H+ + Phosphatidylglycerophosphate (dioctadecanoyl, n-C18:0) in the cytoplasm. Phosphatidylglycerol synthase (n-C18:0) (EC 2.7.8.5), encoded by Paeniclostridium_sordellii_SSCC18392__.RAST.CDS.162 or Paeniclostridium_sordellii_SSCC18392__.RAST.CDS.1899.
- H2O + Phosphatidylglycerophosphate (dioctadecanoyl, n-C18:0) → Phosphatidylglycerol (dioctadecanoyl, n-C18:0) + phosphate in the cytoplasm. phosphatidylglycerol phosphate phosphatase (n-C18:0) (EC 3.1.3.27), no gene assigned.
- 2 Phosphatidylglycerol (dioctadecanoyl, n-C18:0) ⇌ cardiolipin (tetraoctadecanoyl, n-C18:0) + Glycerol in the cytoplasm. stearoyl-cardiolipin synthase (EC 2.7.8.-), encoded by Paeniclostridium_sordellii_SSCC18392__.RAST.CDS.3180 or Paeniclostridium_sordellii_SSCC18392__.RAST.CDS.2805.
- 2 Phosphatidylglycerol (ditetradecanoyl, n-C14:0) ⇌ cardiolipin (tetratetradecanoyl, n-C14:0) + Glycerol in the cytoplasm. myristoyl-cardiolipin synthase (EC 2.7.8.-), encoded by Paeniclostridium_sordellii_SSCC18392__.RAST.CDS.2805 or Paeniclostridium_sordellii_SSCC18392__.RAST.CDS.3180.
- 2 Phosphatidylglycerol (dihexadecanoyl, n-C16:0) ⇌ cardiolipin (tetrahexadecanoyl, n-C16:0) + Glycerol in the cytoplasm. palmitoyl-cardiolipin synthase (EC 2.7.8.-), encoded by Paeniclostridium_sordellii_SSCC18392__.RAST.CDS.3180 or Paeniclostridium_sordellii_SSCC18392__.RAST.CDS.2805.
- 2 Phosphatidylglycerol (12-methyl-tetradecanoyl, anteiso-C15) ⇌ cardiolipin (12-methyl-tetradecanoyl, anteiso-C15) + Glycerol in the cytoplasm. anteisopentadecanoyl-cardiolipin synthase (EC 2.7.8.-), encoded by Paeniclostridium_sordellii_SSCC18392__.RAST.CDS.2805 or Paeniclostridium_sordellii_SSCC18392__.RAST.CDS.3180.
- 2 Phosphatidylglycerol (14-methyl-hexadecanoyl, anteiso-C17) ⇌ cardiolipin (14-methyl-hexadecanoyl, anteiso-C17) + Glycerol in the cytoplasm. anteisoheptadecanoyl-cardiolipin synthase (EC 2.7.8.-), encoded by Paeniclostridium_sordellii_SSCC18392__.RAST.CDS.2805 or Paeniclostridium_sordellii_SSCC18392__.RAST.CDS.3180.
- 2 Phosphatidylglycerol (12-methyltridecanoyl, iso-C14) ⇌ cardiolipin (12-methyl-tridecanoyl, iso-C14) + Glycerol in the cytoplasm. isotetradecanoyl-cardiolipin synthase (EC 2.7.8.-), encoded by Paeniclostridium_sordellii_SSCC18392__.RAST.CDS.3180 or Paeniclostridium_sordellii_SSCC18392__.RAST.CDS.2805.
- 2 Phosphatidylglycerol (13-methyltetradecanoyl, iso-C15) ⇌ cardiolipin (13-methyl-tetradecanoyl, iso-C15) + Glycerol in the cytoplasm. isopentadecanoyl-cardiolipin synthase (EC 2.7.8.-), encoded by Paeniclostridium_sordellii_SSCC18392__.RAST.CDS.3180 or Paeniclostridium_sordellii_SSCC18392__.RAST.CDS.2805.
- 2 Phosphatidylglycerol (14-methylpentadecanoyl, iso-C16) ⇌ cardiolipin (14-methyl-pentadecanoyl, iso-C16) + Glycerol in the cytoplasm. isohexadecanoyl-cardiolipin synthase (EC 2.7.8.-), encoded by Paeniclostridium_sordellii_SSCC18392__.RAST.CDS.3180 or Paeniclostridium_sordellii_SSCC18392__.RAST.CDS.2805.
- 2 Phosphatidylglycerol (15-methyl-hexadecanoyl, iso-C17) ⇌ cardiolipin (15-methyl-hexadecanoyl, iso-C17) + Glycerol in the cytoplasm. isoheptadecanoyl-cardiolipin synthase (EC 2.7.8.-), encoded by Paeniclostridium_sordellii_SSCC18392__.RAST.CDS.2805 or Paeniclostridium_sordellii_SSCC18392__.RAST.CDS.3180.
- Glycerol + NAD+ → glycerone + H+ + NADH in the cytoplasm. Glycerol dehydrogenase (EC 1.1.1.6), encoded by Paeniclostridium_sordellii_SSCC18392__.RAST.CDS.2647.
- ATP + glycerone → ADP + Dihydroxyacetone phosphate + H+ in the cytoplasm. dihydroxyacetone kinase (EC 2.7.1.29), encoded by Paeniclostridium_sordellii_SSCC18392__.RAST.CDS.2646.
- Glycerol 3-phosphate + NAD+ ⇌ Dihydroxyacetone phosphate + H+ + NADH in the cytoplasm. Glycerol-3-Phosphate Dehydrogenase (NAD) (EC 1.1.1.94), encoded by Paeniclostridium_sordellii_SSCC18392__.RAST.CDS.2541.
- ATP + Glycerol → ADP + Glycerol 3-phosphate + H+ in the cytoplasm. Glycerol Kinase (EC 2.7.1.30), encoded by Paeniclostridium_sordellii_SSCC18392__.RAST.CDS.1683 or Paeniclostridium_sordellii_SSCC18392__.RAST.CDS.140.
- Dodecanoyl-ACP (n-C12:0ACP) + Glycerol 3-phosphate → 1-acyl-sn-glycerol 3-phosphate(2-) + acyl carrier protein in the cytoplasm. glycerol-3-phosphate acyltransferase (C12:0) (EC 2.3.1.15), encoded by Paeniclostridium_sordellii_SSCC18392__.RAST.CDS.2489 and Paeniclostridium_sordellii_SSCC18392__.RAST.CDS.2542.
- 1-acyl-sn-glycerol 3-phosphate(2-) + Dodecanoyl-ACP (n-C12:0ACP) → acyl carrier protein + 1,2-didodecanoyl-sn-glycerol 3-phosphate in the cytoplasm. 1-tetradecanoyl-sn-glycerol 3-phosphate O-acyltransferase (n-C12:0) (EC 2.3.1.51), encoded by Paeniclostridium_sordellii_SSCC18392__.RAST.CDS.914 or Paeniclostridium_sordellii_SSCC18392__.RAST.CDS.880.
- CTP + H+ + 1,2-didodecanoyl-sn-glycerol 3-phosphate → CDP-1,2-didodecanoylglycerol + Diphosphate in the cytoplasm. CDP-diacylglycerol synthetase (n-C12:0) (EC 2.7.7.41), encoded by Paeniclostridium_sordellii_SSCC18392__.RAST.CDS.175.
- CDP-1,2-didodecanoylglycerol + Glycerol 3-phosphate → CMP + H+ + Phosphatidylglycerophosphate (didodecanoyl, n-C12:0) in the cytoplasm. Phosphatidylglycerol synthase (n-C12:0) (EC 2.7.8.5), encoded by Paeniclostridium_sordellii_SSCC18392__.RAST.CDS.162 or Paeniclostridium_sordellii_SSCC18392__.RAST.CDS.1899.
- 1-acyl-sn-glycerol 3-phosphate(2-) + H2O → laurate + Glycerol 3-phosphate + H+ in the cytoplasm. Lysophospholipase L1 (2-acylglycerophosphotidate, n-C12:0) (EC 3.1.1.5), encoded by Paeniclostridium_sordellii_SSCC18392__.RAST.CDS.618.
- Glycerol 3-phosphate + Myristoyl-ACP (n-C14:0ACP) → 1-tetradecanoyl-sn-glycerol 3-phosphate + acyl carrier protein in the cytoplasm. glycerol-3-phosphate acyltransferase (C14:0) (EC 2.3.1.15), encoded by Paeniclostridium_sordellii_SSCC18392__.RAST.CDS.2489 and Paeniclostridium_sordellii_SSCC18392__.RAST.CDS.2542.
- 1-tetradecanoyl-sn-glycerol 3-phosphate + Myristoyl-ACP (n-C14:0ACP) → acyl carrier protein + 1,2-ditetradecanoyl-sn-glycerol 3-phosphate in the cytoplasm. 1-tetradecanoyl-sn-glycerol 3-phosphate O-acyltransferase (n-C14:0) (EC 2.3.1.51), encoded by Paeniclostridium_sordellii_SSCC18392__.RAST.CDS.914 or Paeniclostridium_sordellii_SSCC18392__.RAST.CDS.880.
- 1-tetradecanoyl-sn-glycerol 3-phosphate + H2O → Glycerol 3-phosphate + H+ + tetradecanoate (n-C14:0) in the cytoplasm. Lysophospholipase L1 (2-acylglycerophosphotidate, n-C14:0) (EC 3.1.1.5), encoded by Paeniclostridium_sordellii_SSCC18392__.RAST.CDS.618.
- Glycerol 3-phosphate + cis-tetradec-7-enoyl-[acyl-carrier protein] (n-C14:1) → 1-tetradec-7-enoyl-sn-glycerol 3-phosphate + acyl carrier protein in the cytoplasm. glycerol-3-phosphate acyltransferase (C14:1) (EC 2.3.1.15), encoded by Paeniclostridium_sordellii_SSCC18392__.RAST.CDS.2489 and Paeniclostridium_sordellii_SSCC18392__.RAST.CDS.2542.
- 1-tetradec-7-enoyl-sn-glycerol 3-phosphate + cis-tetradec-7-enoyl-[acyl-carrier protein] (n-C14:1) → acyl carrier protein + 1,2-ditetradec-7-enoyl-sn-glycerol 3-phosphate in the cytoplasm. 1-tetradec-7-enoyl-sn-glycerol 3-phosphate O-acyltransferase (n-C14:1) (EC 2.3.1.51), encoded by Paeniclostridium_sordellii_SSCC18392__.RAST.CDS.914 or Paeniclostridium_sordellii_SSCC18392__.RAST.CDS.880.
- CTP + H+ + 1,2-ditetradec-7-enoyl-sn-glycerol 3-phosphate → CDP-1,2-ditetradec-7-enoylglycerol + Diphosphate in the cytoplasm. CDP-diacylglycerol synthetase (n-C14:1) (EC 2.7.7.41), encoded by Paeniclostridium_sordellii_SSCC18392__.RAST.CDS.175.
- CDP-1,2-ditetradec-7-enoylglycerol + Glycerol 3-phosphate → CMP + H+ + Phosphatidylglycerophosphate (ditetradec-7-enoyl, n-C14:1) in the cytoplasm. Phosphatidylglycerol synthase (n-C14:1) (EC 2.7.8.5), encoded by Paeniclostridium_sordellii_SSCC18392__.RAST.CDS.162 or Paeniclostridium_sordellii_SSCC18392__.RAST.CDS.1899.
- 1-tetradec-7-enoyl-sn-glycerol 3-phosphate + H2O → Glycerol 3-phosphate + H+ + tetradecenoate (n-C14:1) in the cytoplasm. Lysophospholipase L1 (2-acylglycerophosphotidate, n-C14:1) (EC 3.1.1.5), encoded by Paeniclostridium_sordellii_SSCC18392__.RAST.CDS.618.
- Glycerol 3-phosphate + Palmitoyl-ACP (n-C16:0ACP) → 1-hexadecanoyl-sn-glycerol 3-phosphate + acyl carrier protein in the cytoplasm. glycerol-3-phosphate acyltransferase (C16:0) (EC 2.3.1.15), encoded by Paeniclostridium_sordellii_SSCC18392__.RAST.CDS.2489 and Paeniclostridium_sordellii_SSCC18392__.RAST.CDS.2542.
- 1-hexadecanoyl-sn-glycerol 3-phosphate + Palmitoyl-CoA (n-C16:0CoA) → CoA + 1,2-dihexadecanoyl-sn-glycerol 3-phosphate in the cytoplasm. palmitoyl-1-acylglycerol-3-phosphate O-acyltransferase (EC 2.3.1.51), encoded by Paeniclostridium_sordellii_SSCC18392__.RAST.CDS.880 or Paeniclostridium_sordellii_SSCC18392__.RAST.CDS.914.
- CTP + H+ + 1,2-dihexadecanoyl-sn-glycerol 3-phosphate → CDP-1,2-dihexadecanoylglycerol + Diphosphate in the cytoplasm. CDP-diacylglycerol synthetase (n-C16:0) (EC 2.7.7.41), encoded by Paeniclostridium_sordellii_SSCC18392__.RAST.CDS.175.
- CDP-1,2-dihexadecanoylglycerol + Glycerol 3-phosphate → CMP + H+ + Phosphatidylglycerophosphate (dihexadecanoyl, n-C16:0) in the cytoplasm. Phosphatidylglycerol synthase (n-C16:0) (EC 2.7.8.5), encoded by Paeniclostridium_sordellii_SSCC18392__.RAST.CDS.162 or Paeniclostridium_sordellii_SSCC18392__.RAST.CDS.1899.
- 1-hexadecanoyl-sn-glycerol 3-phosphate + Palmitoyl-ACP (n-C16:0ACP) → acyl carrier protein + 1,2-dihexadecanoyl-sn-glycerol 3-phosphate in the cytoplasm. 1-hexadecanoyl-sn-glycerol 3-phosphate O-acyltransferase (n-C16:0) (EC 2.3.1.51), encoded by Paeniclostridium_sordellii_SSCC18392__.RAST.CDS.880 or Paeniclostridium_sordellii_SSCC18392__.RAST.CDS.914.
- 1-hexadecanoyl-sn-glycerol 3-phosphate + H2O → Glycerol 3-phosphate + H+ + Hexadecanoate (n-C16:0) in the cytoplasm. Lysophospholipase L1 (2-acylglycerophosphotidate, n-C16:0) (EC 3.1.1.5), encoded by Paeniclostridium_sordellii_SSCC18392__.RAST.CDS.618.
- Glycerol 3-phosphate + cis-hexadec-9-enoyl-[acyl-carrier protein] (n-C16:1) → 1-hexadec-9-enoyl-sn-glycerol 3-phosphate + acyl carrier protein in the cytoplasm. glycerol-3-phosphate acyltransferase (C16:1) (EC 2.3.1.15), encoded by Paeniclostridium_sordellii_SSCC18392__.RAST.CDS.2542 and Paeniclostridium_sordellii_SSCC18392__.RAST.CDS.2489.
- 1-hexadec-9-enoyl-sn-glycerol 3-phosphate + cis-hexadec-9-enoyl-[acyl-carrier protein] (n-C16:1) → acyl carrier protein + 1,2-dihexadec-9-enoyl-sn-glycerol 3-phosphate in the cytoplasm. 1-hexadec-7-enoyl-sn-glycerol 3-phosphate O-acyltransferase (n-C16:1) (EC 2.3.1.51), encoded by Paeniclostridium_sordellii_SSCC18392__.RAST.CDS.914 or Paeniclostridium_sordellii_SSCC18392__.RAST.CDS.880.
- CTP + H+ + 1,2-dihexadec-9-enoyl-sn-glycerol 3-phosphate → CDP-1,2-dihexadec-9-enoylglycerol + Diphosphate in the cytoplasm. CDP-diacylglycerol synthetase (n-C16:1) (EC 2.7.7.41), encoded by Paeniclostridium_sordellii_SSCC18392__.RAST.CDS.175.
- CDP-1,2-dihexadec-9-enoylglycerol + Glycerol 3-phosphate → CMP + H+ + Phosphatidylglycerophosphate (dihexadec-9-enoyl, n-C16:1) in the cytoplasm. Phosphatidylglycerol synthase (n-C16:1) (EC 2.7.8.5), encoded by Paeniclostridium_sordellii_SSCC18392__.RAST.CDS.1899 or Paeniclostridium_sordellii_SSCC18392__.RAST.CDS.162.
- 1-hexadec-9-enoyl-sn-glycerol 3-phosphate + H2O → Glycerol 3-phosphate + H+ + Hexadecenoate (n-C16:1) in the cytoplasm. Lysophospholipase L1 (2-acylglycerophosphotidate, n-C16:1) (EC 3.1.1.5), encoded by Paeniclostridium_sordellii_SSCC18392__.RAST.CDS.618.
- Glycerol 3-phosphate + Octadecanoyl-ACP (n-C18:0ACP) → 1-octadecanoyl-sn-glycerol 3-phosphate + acyl carrier protein in the cytoplasm. glycerol-3-phosphate acyltransferase (C18:0) (EC 2.3.1.15), encoded by Paeniclostridium_sordellii_SSCC18392__.RAST.CDS.2489 and Paeniclostridium_sordellii_SSCC18392__.RAST.CDS.2542.
- 1-octadecanoyl-sn-glycerol 3-phosphate + Octadecanoyl-ACP (n-C18:0ACP) → acyl carrier protein + 1,2-dioctadecanoyl-sn-glycerol 3-phosphate in the cytoplasm. 1-octadecanoyl-sn-glycerol 3-phosphate O-acyltransferase (n-C18:0) (EC 2.3.1.51), encoded by Paeniclostridium_sordellii_SSCC18392__.RAST.CDS.914 or Paeniclostridium_sordellii_SSCC18392__.RAST.CDS.880.
- 1-octadecanoyl-sn-glycerol 3-phosphate + H2O → Glycerol 3-phosphate + H+ + octadecanoate (n-C18:0) in the cytoplasm. Lysophospholipase L1 (2-acylglycerophosphotidate, n-C18:0) (EC 3.1.1.5), encoded by Paeniclostridium_sordellii_SSCC18392__.RAST.CDS.618.
- Glycerol 3-phosphate + cis-octadec-11-enoyl-[acyl-carrier protein] (n-C18:1) → 1-octadec-11-enoyl-sn-glycerol 3-phosphate + acyl carrier protein in the cytoplasm. glycerol-3-phosphate acyltransferase (C18:1) (EC 2.3.1.15), encoded by Paeniclostridium_sordellii_SSCC18392__.RAST.CDS.2489 and Paeniclostridium_sordellii_SSCC18392__.RAST.CDS.2542.
- 1-octadec-11-enoyl-sn-glycerol 3-phosphate + cis-octadec-11-enoyl-[acyl-carrier protein] (n-C18:1) → acyl carrier protein + 1,2-dioctadec-11-enoyl-sn-glycerol 3-phosphate in the cytoplasm. 1-octadec-7-enoyl-sn-glycerol 3-phosphate O-acyltransferase (n-C18:1) (EC 2.3.1.51), encoded by Paeniclostridium_sordellii_SSCC18392__.RAST.CDS.914 or Paeniclostridium_sordellii_SSCC18392__.RAST.CDS.880.
- CTP + H+ + 1,2-dioctadec-11-enoyl-sn-glycerol 3-phosphate → CDP-1,2-dioctadec-11-enoylglycerol + Diphosphate in the cytoplasm. CDP-diacylglycerol synthetase (n-C18:1) (EC 2.7.7.41), encoded by Paeniclostridium_sordellii_SSCC18392__.RAST.CDS.175.
- CDP-1,2-dioctadec-11-enoylglycerol + Glycerol 3-phosphate → CMP + H+ + Phosphatidylglycerophosphate (dioctadec-11-enoyl, n-C18:1) in the cytoplasm. Phosphatidylglycerol synthase (n-C18:1) (EC 2.7.8.5), encoded by Paeniclostridium_sordellii_SSCC18392__.RAST.CDS.1899 or Paeniclostridium_sordellii_SSCC18392__.RAST.CDS.162.
- 1-octadec-11-enoyl-sn-glycerol 3-phosphate + H2O → Glycerol 3-phosphate + H+ + octadecenoate (n-C18:1) in the cytoplasm. Lysophospholipase L1 (2-acylglycerophosphotidate, n-C18:1) (EC 3.1.1.5), encoded by Paeniclostridium_sordellii_SSCC18392__.RAST.CDS.618.
- fa4coa,Anteiso-C15:0 CoA Anteisopentadecanoyl-CoA + Glycerol 3-phosphate + H+ → 1-anteisopentadecanoyl-sn-glycerol 3-phosphate (12-methyl-tetradecanoyl, anteiso-C15) + CoA in the cytoplasm. anteisopentadecanoyl-glycerol-3-phosphate O-acyltransferase (EC 2.3.1.15), encoded by Paeniclostridium_sordellii_SSCC18392__.RAST.CDS.2489 and Paeniclostridium_sordellii_SSCC18392__.RAST.CDS.2542.
- 1-anteisopentadecanoyl-sn-glycerol 3-phosphate (12-methyl-tetradecanoyl, anteiso-C15) + fa4coa,Anteiso-C15:0 CoA Anteisopentadecanoyl-CoA → CoA + H+ + 1,2-dianteisopentadecanoyl-sn-glycerol 3-phosphate (12-methyl-tetradecanoyl, anteiso-C15) in the cytoplasm. anteisopentadecanoyl-1-acylglycerol-3-phosphate O-acyltransferase (EC 2.3.1.51), encoded by Paeniclostridium_sordellii_SSCC18392__.RAST.CDS.880 or Paeniclostridium_sordellii_SSCC18392__.RAST.CDS.914.
- CTP + H+ + 1,2-dianteisopentadecanoyl-sn-glycerol 3-phosphate (12-methyl-tetradecanoyl, anteiso-C15) → CDP-1,2-dianteisopentadecanoylglycerol (12-methyl-tetradecanoyl, anteiso-C15) + Diphosphate in the cytoplasm. anteisopentadecanoyl-phosphatidate cytidylyltransferase (EC 2.7.7.41), encoded by Paeniclostridium_sordellii_SSCC18392__.RAST.CDS.175.
- CDP-1,2-dianteisopentadecanoylglycerol (12-methyl-tetradecanoyl, anteiso-C15) + Glycerol 3-phosphate → CMP + H+ + Phosphatidylglycerophosphate (12-methyl-tetradecanoyl, anteiso-C15) in the cytoplasm. anteisopentadecanoyl-CDPdiacylglycerolsn-glycerol-3-phosphate 3-phosphatidyltransferase (EC 2.7.8.5), encoded by Paeniclostridium_sordellii_SSCC18392__.RAST.CDS.162 or Paeniclostridium_sordellii_SSCC18392__.RAST.CDS.1899.
- fa12coa,Anteiso-C17:0 CoA Anteisoheptadecanoyl-CoA + Glycerol 3-phosphate → 1-anteisoheptadecanoyl-sn-glycerol 3-phosphate (14-methyl-hexadecanoyl, anteiso-C17) + CoA in the cytoplasm. anteisoheptadecanoyl-glycerol-3-phosphate O-acyltransferase (EC 2.3.1.15), encoded by Paeniclostridium_sordellii_SSCC18392__.RAST.CDS.2542 and Paeniclostridium_sordellii_SSCC18392__.RAST.CDS.2489.
- 1-anteisoheptadecanoyl-sn-glycerol 3-phosphate (14-methyl-hexadecanoyl, anteiso-C17) + fa12coa,Anteiso-C17:0 CoA Anteisoheptadecanoyl-CoA → CoA + 1,2-dianteisoheptadecanoyl-sn-glycerol 3-phosphate (14-methyl-hexadecanoyl, anteiso-C17) in the cytoplasm. anteisoheptadecanoyl-1-acylglycerol-3-phosphate O-acyltransferase (EC 2.3.1.51), encoded by Paeniclostridium_sordellii_SSCC18392__.RAST.CDS.914 or Paeniclostridium_sordellii_SSCC18392__.RAST.CDS.880.
- CTP + H+ + 1,2-dianteisoheptadecanoyl-sn-glycerol 3-phosphate (14-methyl-hexadecanoyl, anteiso-C17) → CDP-1,2-dianteisoheptadecanoylglycerol (14-methyl-hexadecanoyl, anteiso-C17) + Diphosphate in the cytoplasm. anteisoheptadecanoyl-phosphatidate cytidylyltransferase (EC 2.7.7.41), encoded by Paeniclostridium_sordellii_SSCC18392__.RAST.CDS.175.
- CDP-1,2-dianteisoheptadecanoylglycerol (14-methyl-hexadecanoyl, anteiso-C17) + Glycerol 3-phosphate → CMP + H+ + Phosphatidylglycerophosphate (14-methyl-hexadecanoyl, anteiso-C17) in the cytoplasm. anteisoheptadecanoyl-CDPdiacylglycerolsn-glycerol-3-phosphate 3-phosphatidyltransferase (EC 2.7.8.5), encoded by Paeniclostridium_sordellii_SSCC18392__.RAST.CDS.1899 or Paeniclostridium_sordellii_SSCC18392__.RAST.CDS.162.
- H2O + Phosphatidylglycerophosphate (14-methyl-hexadecanoyl, anteiso-C17) → Phosphatidylglycerol (14-methyl-hexadecanoyl, anteiso-C17) + phosphate in the cytoplasm. anteisoheptadecanoyl-Phosphatidylglycerophosphate phosphohydrolase (EC 3.1.3.27), no gene assigned.
- CDP-1,2-dianteisoheptadecanoylglycerol (14-methyl-hexadecanoyl, anteiso-C17) + L-serine → CMP + H+ + Phosphatidylserine (14-methyl-hexadecanoyl, anteiso-C17) in the cytoplasm. anteisoheptadecanoyl-CDPdiacylglycerol-serine O-phosphatidyltransferase (EC 2.7.8.8), no gene assigned.

Subsystem: Glycerophospholipid metabolism